Tryptophan metabolism - Erythrobacter litoralis DSM 8509
KEGG pathway elq00380
Organism: Erythrobacter litoralis DSM 8509 (Prokaryotes > Bacteria > Alphaproteobacteria > Erythrobacter)
Genes are placed on KEGG's reference pathway by orthology. The organism may not use every step.
Class: Metabolism > Amino acid metabolism

## Reactions
- L-Tryptophan => L-Formylkynurenine. L-Tryptophan + Oxygen <=> L-Formylkynurenine (R00678, EC 1.13.11.11). Catalysed by tryptophan 2,3-dioxygenase: Ga0102493_111207.
- L-Formylkynurenine => L-Kynurenine. L-Formylkynurenine + H2O <=> Formate + L-Kynurenine (R01959, EC 3.5.1.9). Catalysed by arylformamidase: Ga0102493_111208.
- 3-Hydroxy-L-kynurenine => 3-Hydroxyanthranilate. 3-Hydroxy-L-kynurenine + H2O <=> 3-Hydroxyanthranilate + L-Alanine (R02668, EC 3.7.1.3). Catalysed by kynureninase: Ga0102493_111209.
- 3-Hydroxyanthranilate => Cinnavalininate. 2 3-Hydroxyanthranilate + 4 Oxygen <=> Cinnavalininate + 2 Superoxide + 2 Hydrogen peroxide + 2 H+ (R02670, EC 1.11.1.21). Catalysed by catalase-peroxidase: Ga0102493_111475, Ga0102493_11557.
- (Indol-3-yl)acetamide => Indole-3-acetate. (Indol-3-yl)acetamide + H2O <=> Indole-3-acetate + Ammonia (R03096, EC 3.5.1.4). Catalysed by amidase: Ga0102493_112180, Ga0102493_11327.
- L-Formylkynurenine => Formylanthranilate. L-Formylkynurenine + H2O <=> Formylanthranilate + L-Alanine (R03936, EC 3.7.1.3). Catalysed by kynureninase: Ga0102493_111209.
- Formylanthranilate => Anthranilate. Formylanthranilate + H2O <=> Formate + Anthranilate (R00988, EC 3.5.1.9). Catalysed by arylformamidase: Ga0102493_111208.
- L-Kynurenine => Anthranilate. L-Kynurenine + H2O <=> Anthranilate + L-Alanine (R00987, EC 3.7.1.3). Catalysed by kynureninase: Ga0102493_111209.
- 2-Oxoadipate => Glutaryl-CoA. 2-Oxoadipate + CoA + NAD+ <=> Glutaryl-CoA + CO2 + NADH + H+ (R01933, EC 1.2.1.-). Catalysed by dihydrolipoyl dehydrogenase: Ga0102493_112181, Ga0102493_112514; 2-oxoglutarate dehydrogenase E2 component (dihydrolipoamide succinyltransferase): Ga0102493_112183.
- Glutaryl-CoA => Crotonoyl-CoA. Glutaryl-CoA + Electron-transferring flavoprotein <=> Crotonoyl-CoA + Reduced electron-transferring flavoprotein + CO2 (R02488, EC 1.3.8.6). Catalysed by glutaryl-CoA dehydrogenase: Ga0102493_111942.
- Crotonoyl-CoA => (S)-3-Hydroxybutanoyl-CoA. (S)-3-Hydroxybutanoyl-CoA <=> Crotonoyl-CoA + H2O (R03026, EC 4.2.1.17). Catalysed by enoyl-CoA hydratase: Ga0102493_111621.
- Acetoacetyl-CoA => Acetyl-CoA. 2 Acetyl-CoA <=> CoA + Acetoacetyl-CoA (R00238, EC 2.3.1.9). Catalysed by acetyl-CoA C-acetyltransferase: Ga0102493_112408, Ga0102493_11478, Ga0102493_11479, Ga0102493_11761.
- 5-Hydroxy-N-formylkynurenine => 5-Hydroxykynurenine. 5-Hydroxy-N-formylkynurenine + H2O <=> 5-Hydroxykynurenine + Formate (R04911, EC 3.5.1.9). Catalysed by arylformamidase: Ga0102493_111208.
